Viral life cycle - HIV-1 - Staphylothermus marinus
KEGG pathway smr03250
Organism: Staphylothermus marinus (Prokaryotes > Archaea > Thermoproteota > Staphylothermus)
The steps and any description are KEGG's general ones. This genome's genes are matched to them by orthology.
Class: Genetic Information Processing > Information processing in viruses

Genes:
  Smar_0834: DNA-directed RNA polymerase, subunit E'' [K15171]
  Smar_1092: LSU ribosomal protein L24A [K15172]
  Smar_1278: AAA ATPase, central domain protein [K12196]
